AGORA2 Longicatena caecimuris DSM 29481: Fatty acid synthesis
Organism: Longicatena caecimuris DSM 29481
98 reactions and 8 genes.
Reactions are grouped by the subsystem they have in other AGORA2 strains.

1. 3-hydroxyacyl-CoA ((R)-3-hydroxybutanoyl-CoA) (ECOAH1R), EC 4.2.1.55
   (R)-3-hydroxybutanoyl-CoA(4-) <-> crotonoyl-CoA(4-) + Water  (cytoplasm)
   Genes: Longicatena_caecimuris_DSM_29481__.RAST.CDS.2007

2. Fatty-Acid- Coenzyme A Ligase (Tetradecanoate) (FACOAL140i), EC 6.2.1.3
   ATP + Coenzyme A + tetradecanoate (n-C14:0) -> AMP + Diphosphate + Tetradecanoyl-CoA (n-C14:0CoA)  (cytoplasm)
   Genes: Longicatena_caecimuris_DSM_29481__.RAST.CDS.2140

3. C160 Fatty Acid Activation (FACOAL160i), EC 6.2.1.3
   ATP + Coenzyme A + Hexadecanoate (n-C16:0) -> AMP + Palmitoyl-CoA (n-C16:0CoA) + Diphosphate  (cytoplasm)
   Genes: Longicatena_caecimuris_DSM_29481__.RAST.CDS.2140

4. Fatty-Acid- Coenzyme A Ligase (Hexadecenoate) (FACOAL161)
   ATP + Coenzyme A + Hexadecenoate (n-C16:1) <-> AMP + Hexadecenoyl-CoA (n-C16:1CoA) + Diphosphate  (cytoplasm)
   Genes: Longicatena_caecimuris_DSM_29481__.RAST.CDS.2140

5. C180 Fatty Acid Activation (FACOAL180i), EC 6.2.1.3
   ATP + Coenzyme A + octadecanoate (n-C18:0) -> AMP + Diphosphate + Stearoyl-CoA (n-C18:0CoA)  (cytoplasm)
   Genes: Longicatena_caecimuris_DSM_29481__.RAST.CDS.2140

6. C181 Fatty Acid Activation (FACOAL181i), EC 6.2.1.3
   ATP + Coenzyme A + octadecenoate (n-C18:1) -> AMP + Octadecenoyl-CoA (n-C18:1CoA) + Diphosphate  (cytoplasm)
   Genes: Longicatena_caecimuris_DSM_29481__.RAST.CDS.2140

7. fatty-acid--CoA ligase (ANTEISO15) (FACOALAI15), EC 6.2.1.3
   ATP + Coenzyme A + Fatty acid (Anteiso-C15:0) <-> fa4coa,Anteiso-C15:0 CoA Anteisopentadecanoyl-CoA + AMP + Diphosphate  (cytoplasm)
   Genes: Longicatena_caecimuris_DSM_29481__.RAST.CDS.2140

8. fatty-acid--CoA ligase (ANTEISO17) (FACOALAI17), EC 6.2.1.3
   ATP + Coenzyme A + Fatty acid (Anteiso-C17:0) <-> fa12coa,Anteiso-C17:0 CoA Anteisoheptadecanoyl-CoA + AMP + Diphosphate  (cytoplasm)
   Genes: Longicatena_caecimuris_DSM_29481__.RAST.CDS.2140

9. fatty-acid--CoA ligase (ISO14) (FACOALI14), EC 6.2.1.3
   ATP + Coenzyme A + Fatty acid (Iso-C14:0) <-> AMP + fa1coa,Iso-C14:0 CoA Isotetradecanoyl-CoA + Diphosphate  (cytoplasm)
   Genes: Longicatena_caecimuris_DSM_29481__.RAST.CDS.2140

10. fatty-acid--CoA ligase (ISO15) (FACOALI15), EC 6.2.1.3
   ATP + Coenzyme A + Fatty acid (Iso-C15:0) <-> AMP + fa3coa,Iso-C15:0 CoA Isopentadecanoyl-CoA + Diphosphate  (cytoplasm)
   Genes: Longicatena_caecimuris_DSM_29481__.RAST.CDS.2140

11. fatty-acid--CoA ligase (ISO16) (FACOALI16), EC 6.2.1.3
   ATP + Coenzyme A + Fatty acid (iso-C16:0) <-> AMP + fa6coa,Iso-C16:0 CoA Isohexadecanoyl-CoA + Diphosphate  (cytoplasm)
   Genes: Longicatena_caecimuris_DSM_29481__.RAST.CDS.2140

12. fatty-acid--CoA ligase (ISO17) (FACOALI17), EC 6.2.1.3
   ATP + Coenzyme A + Fatty acid (Iso-C17:0) <-> AMP + fa11coa, Iso-C17:0 CoA Isoheptadecanoyl-CoA + Diphosphate  (cytoplasm)
   Genes: Longicatena_caecimuris_DSM_29481__.RAST.CDS.2140

13. 3-hydroxyacyl-CoA dehydrogenase (acetoacetyl-CoA) (HACD1), EC 1.1.1.35
   Acetoacetyl-CoA + proton + Nicotinamide adenine dinucleotide - reduced <-> (S)-3-hydroxybutanoyl-CoA(4-) + Nicotinamide adenine dinucleotide  (cytoplasm)
   Genes: Longicatena_caecimuris_DSM_29481__.RAST.CDS.2006 and unknown gene

14. 3-hydroxyacyl-CoA dehydrogenase (3-oxohexanoyl-CoA) (HACD2), EC 1.1.1.35
   3-Oxohexanoyl-CoA + proton + Nicotinamide adenine dinucleotide - reduced <-> (S)-3-Hydroxyhexanoyl-CoA + Nicotinamide adenine dinucleotide  (cytoplasm)
   Genes: unknown gene and Longicatena_caecimuris_DSM_29481__.RAST.CDS.2006

15. 3-hydroxyacyl-CoA dehydrogenase (3-oxooctanoyl-CoA) (HACD3), EC 1.1.1.35
   3-Oxooctanoyl-CoA + proton + Nicotinamide adenine dinucleotide - reduced <-> (S)-3-Hydroxyoctanoyl-CoA + Nicotinamide adenine dinucleotide  (cytoplasm)
   Genes: unknown gene and Longicatena_caecimuris_DSM_29481__.RAST.CDS.2006

16. 3-hydroxyacyl-CoA dehydrogenase (3-oxodecanoyl-CoA) (HACD4), EC 1.1.1.35
   3-Oxodecanoyl-CoA + proton + Nicotinamide adenine dinucleotide - reduced <-> (S)-3-Hydroxydecanoyl-CoA + Nicotinamide adenine dinucleotide  (cytoplasm)
   Genes: Longicatena_caecimuris_DSM_29481__.RAST.CDS.2006 and unknown gene

17. 3-hydroxyacyl-CoA dehydrogenase (3-oxododecanoyl-CoA) (HACD5), EC 1.1.1.35
   3-Oxododecanoyl-CoA + proton + Nicotinamide adenine dinucleotide - reduced <-> (S)-3-Hydroxydodecanoyl-CoA + Nicotinamide adenine dinucleotide  (cytoplasm)
   Genes: Longicatena_caecimuris_DSM_29481__.RAST.CDS.2006 and unknown gene

18. 3-hydroxyacyl-CoA dehydrogenase (3-oxotetradecanoyl-CoA) (HACD6), EC 1.1.1.35
   3-Oxotetradecanoyl-CoA + proton + Nicotinamide adenine dinucleotide - reduced <-> (S)-3-Hydroxytetradecanoyl-CoA + Nicotinamide adenine dinucleotide  (cytoplasm)
   Genes: unknown gene and Longicatena_caecimuris_DSM_29481__.RAST.CDS.2006

19. 3-hydroxyacyl-CoA dehydrogenase (3-oxohexadecanoyl-CoA) (HACD7), EC 1.1.1.35
   3-oxopalmitoyl-CoA(4-) + proton + Nicotinamide adenine dinucleotide - reduced <-> (S)-3-Hydroxyhexadecanoyl-CoA + Nicotinamide adenine dinucleotide  (cytoplasm)
   Genes: Longicatena_caecimuris_DSM_29481__.RAST.CDS.2006 and unknown gene

20. 3-hydroxyacyl-CoA dehydrogenase (2-Methylacetoacetyl-CoA) (HACD9), EC 1.1.1.35
   (2S,3S)-3-hydroxy-2-methylbutanoyl-CoA(4-) + Nicotinamide adenine dinucleotide <-> 2-methylacetoacetyl-CoA(4-) + proton + Nicotinamide adenine dinucleotide - reduced  (cytoplasm)
   Genes: Longicatena_caecimuris_DSM_29481__.RAST.CDS.2006 and unknown gene

21. 3-hydroxyadipyl-CoA dehydrogenase (NADH) (HADPCOADH3), EC 1.1.1.35
   (3S)-3-Hydroxyadipyl-CoA + Nicotinamide adenine dinucleotide -> proton + Nicotinamide adenine dinucleotide - reduced + 3-Oxoadipyl-CoA  (cytoplasm)
   Genes: Longicatena_caecimuris_DSM_29481__.RAST.CDS.2006 and unknown gene

22. 10-methyl-3-hydroxy-dodecanoyl-ACP hydro-lyase (3HAD10M12), EC 4.2.1.59
   10-methyl-3-hydroxy-dodecanoyl-ACP -> 10-methyl-trans-dodec-2-enoyl-ACP + Water  (cytoplasm)

23. 10mtddec2eACP[c][e]:nad[c]P+ oxidoreductase (A-specific) (EAR10M12), EC 1.3.1.10
   10-methyl-trans-dodec-2-enoyl-ACP + proton + Nicotinamide adenine dinucleotide phosphate - reduced -> 10-methyl-dodecanoyl-ACP + Nicotinamide adenine dinucleotide phosphate  (cytoplasm)

24. 10-methyl-dodecanoyl-ACPmalonyl-[acyl-carrier-protein] C-acyltransferase (decarboxylating) (3OAS10M12), EC 2.3.1.41
   10-methyl-dodecanoyl-ACP + proton + Malonyl-[acyl-carrier protein] -> 12-methyl-3-oxo-tetra-decanoyl-ACP + acyl carrier protein + Carbon dioxide  (cytoplasm)
   Genes: Longicatena_caecimuris_DSM_29481__.RAST.CDS.451 and Longicatena_caecimuris_DSM_29481__.RAST.CDS.456

25. 12-methyl-3-oxo-tetra-decanoyl-ACPNADP+ oxidoreductase (3OAR12M14), EC 1.1.1.100
   12-methyl-3-oxo-tetra-decanoyl-ACP + proton + Nicotinamide adenine dinucleotide phosphate - reduced <-> 12-methyl-3-hydroxy-tetra-decanoyl-ACP + Nicotinamide adenine dinucleotide phosphate  (cytoplasm)
   Genes: Longicatena_caecimuris_DSM_29481__.RAST.CDS.452 or Longicatena_caecimuris_DSM_29481__.RAST.CDS.1841 or Longicatena_caecimuris_DSM_29481__.RAST.CDS.2177

26. 12-methyl-3-hydroxy-tetra-decanoyl-ACP hydro-lyase (3HAD12M14), EC 4.2.1.59
   12-methyl-3-hydroxy-tetra-decanoyl-ACP -> 12-methyl-trans-tetra-dec-2-enoyl-ACP + Water  (cytoplasm)

27. 12mtmrs2eACP[c][e]:nad[c]P+ oxidoreductase (A-specific) (EAR12M14), EC 1.3.1.10
   12-methyl-trans-tetra-dec-2-enoyl-ACP + proton + Nicotinamide adenine dinucleotide phosphate - reduced -> 12-methyl-tetra-decanoyl-ACP + Nicotinamide adenine dinucleotide phosphate  (cytoplasm)

28. 12-methyl-tetra-decanoyl-ACPmalonyl-[acyl-carrier-protein] C-acyltransferase (decarboxylating) (3OAS12M14), EC 2.3.1.41
   12-methyl-tetra-decanoyl-ACP + proton + Malonyl-[acyl-carrier protein] -> 14-methyl-3-oxo-hexa-decanoyl-ACP + acyl carrier protein + Carbon dioxide  (cytoplasm)
   Genes: Longicatena_caecimuris_DSM_29481__.RAST.CDS.451 and Longicatena_caecimuris_DSM_29481__.RAST.CDS.456

29. 14-methyl-3-oxo-hexa-decanoyl-ACPNADP+ oxidoreductase (3OAR14M16), EC 1.1.1.100
   14-methyl-3-oxo-hexa-decanoyl-ACP + proton + Nicotinamide adenine dinucleotide phosphate - reduced <-> 14-methyl-3-hydroxy-hexa-decanoyl-ACP + Nicotinamide adenine dinucleotide phosphate  (cytoplasm)
   Genes: Longicatena_caecimuris_DSM_29481__.RAST.CDS.452 or Longicatena_caecimuris_DSM_29481__.RAST.CDS.1841 or Longicatena_caecimuris_DSM_29481__.RAST.CDS.2177

30. 14-methyl-3-hydroxy-hexa-decanoyl-ACP hydro-lyase (3HAD14M16), EC 4.2.1.59
   14-methyl-3-hydroxy-hexa-decanoyl-ACP -> 14-methyl-trans-hexa-dec-2-enoyl-ACP + Water  (cytoplasm)

31. 14mtpalm2eACP[c][e]:nad[c]P+ oxidoreductase (A-specific) (EAR14M16), EC 1.3.1.10
   14-methyl-trans-hexa-dec-2-enoyl-ACP + proton + Nicotinamide adenine dinucleotide phosphate - reduced -> 14-methyl-hexa-decanoyl-ACP + Nicotinamide adenine dinucleotide phosphate  (cytoplasm)

32. Fatty-acyl-ACP synthase (n-C14:0ACP), reversed (FAS140ACPrev)
   acyl carrier protein + Carbon dioxide + Water + Myristoyl-ACP (n-C14:0ACP) + 2 Nicotinamide adenine dinucleotide phosphate -> Dodecanoyl-ACP (n-C12:0ACP) + 3 proton + Malonyl-[acyl-carrier protein] + 2 Nicotinamide adenine dinucleotide phosphate - reduced  (cytoplasm)

33. 3-oxoacyl-[acyl-carrier-protein] synthase (n-C14:0) (3OAS140), EC 2.3.1.41
   Dodecanoyl-ACP (n-C12:0ACP) + proton + Malonyl-[acyl-carrier protein] -> 3-Oxotetradecanoyl-[acyl-carrier protein] + acyl carrier protein + Carbon dioxide  (cytoplasm)
   Genes: Longicatena_caecimuris_DSM_29481__.RAST.CDS.451 and Longicatena_caecimuris_DSM_29481__.RAST.CDS.456

34. 3-oxoacyl-[acyl-carrier-protein] reductase (n-C14:0) (3OAR140), EC 1.1.1.100
   3-Oxotetradecanoyl-[acyl-carrier protein] + proton + Nicotinamide adenine dinucleotide phosphate - reduced <-> (R)-3-Hydroxytetradecanoyl-[acyl-carrier protein] + Nicotinamide adenine dinucleotide phosphate  (cytoplasm)
   Genes: Longicatena_caecimuris_DSM_29481__.RAST.CDS.2177 or Longicatena_caecimuris_DSM_29481__.RAST.CDS.1841 or Longicatena_caecimuris_DSM_29481__.RAST.CDS.452

35. 3-oxoacyl-[acyl-carrier-protein] synthase (n-C10:0) (3OAS100), EC 2.3.1.41
   proton + Malonyl-[acyl-carrier protein] + Octanoyl-ACP (n-C8:0ACP) -> 3-Oxodecanoyl-[acyl-carrier protein] + acyl carrier protein + Carbon dioxide  (cytoplasm)
   Genes: Longicatena_caecimuris_DSM_29481__.RAST.CDS.451 and Longicatena_caecimuris_DSM_29481__.RAST.CDS.456

36. 3-oxoacyl-[acyl-carrier-protein] reductase (n-C10:0) (3OAR100), EC 1.1.1.100
   3-Oxodecanoyl-[acyl-carrier protein] + proton + Nicotinamide adenine dinucleotide phosphate - reduced <-> (R)-3-Hydroxydecanoyl-[acyl-carrier protein] + Nicotinamide adenine dinucleotide phosphate  (cytoplasm)
   Genes: Longicatena_caecimuris_DSM_29481__.RAST.CDS.452 or Longicatena_caecimuris_DSM_29481__.RAST.CDS.2177 or Longicatena_caecimuris_DSM_29481__.RAST.CDS.1841

37. 10-methyl-undecanoyl-ACPmalonyl-[acyl-carrier-protein] C-acyltransferase (decarboxylating) (3OAS10M11), EC 2.3.1.41
   10-methyl-undecanoyl-ACP + proton + Malonyl-[acyl-carrier protein] -> 12-methyl-3-oxo-tridecanoyl-ACP + acyl carrier protein + Carbon dioxide  (cytoplasm)
   Genes: Longicatena_caecimuris_DSM_29481__.RAST.CDS.456 and Longicatena_caecimuris_DSM_29481__.RAST.CDS.451

38. 12-methyl-3-oxo-tridecanoyl-ACPNADP+ oxidoreductase (3OAR12M13), EC 1.1.1.100
   12-methyl-3-oxo-tridecanoyl-ACP + proton + Nicotinamide adenine dinucleotide phosphate - reduced <-> 12-methyl-3-hydroxy-tridecanoyl-ACP + Nicotinamide adenine dinucleotide phosphate  (cytoplasm)
   Genes: Longicatena_caecimuris_DSM_29481__.RAST.CDS.2177 or Longicatena_caecimuris_DSM_29481__.RAST.CDS.1841 or Longicatena_caecimuris_DSM_29481__.RAST.CDS.452

39. 11-methyl-dodecanoyl-ACPmalonyl-[acyl-carrier-protein] C-acyltransferase (decarboxylating) (3OAS11M12), EC 2.3.1.41
   11-methyl-dodecanoyl-ACP + proton + Malonyl-[acyl-carrier protein] -> 13-methyl-3-oxo-tetra-decanoyl-ACP + acyl carrier protein + Carbon dioxide  (cytoplasm)
   Genes: Longicatena_caecimuris_DSM_29481__.RAST.CDS.456 and Longicatena_caecimuris_DSM_29481__.RAST.CDS.451

40. 13-methyl-3-oxo-tetra-decanoyl-ACPNADP+ oxidoreductase (3OAR13M14), EC 1.1.1.100
   13-methyl-3-oxo-tetra-decanoyl-ACP + proton + Nicotinamide adenine dinucleotide phosphate - reduced <-> 13-methyl-3-hydroxy-tetra-decanoyl-ACP + Nicotinamide adenine dinucleotide phosphate  (cytoplasm)
   Genes: Longicatena_caecimuris_DSM_29481__.RAST.CDS.1841 or Longicatena_caecimuris_DSM_29481__.RAST.CDS.2177 or Longicatena_caecimuris_DSM_29481__.RAST.CDS.452

41. 13-methyl-3-hydroxy-tetra-decanoyl-ACP hydro-lyase (3HAD13M14), EC 4.2.1.59
   13-methyl-3-hydroxy-tetra-decanoyl-ACP -> 13-methyl-trans-tetra-dec-2-enoyl-ACP + Water  (cytoplasm)

42. 13mtmrs2eACP[c][e]:nad[c]P+ oxidoreductase (A-specific) (EAR13M14), EC 1.3.1.10
   13-methyl-trans-tetra-dec-2-enoyl-ACP + proton + Nicotinamide adenine dinucleotide phosphate - reduced -> 13-methyl-tetra-decanoyl-ACP + Nicotinamide adenine dinucleotide phosphate  (cytoplasm)

43. 13-methyl-tetra-decanoyl-ACPmalonyl-[acyl-carrier-protein] C-acyltransferase (decarboxylating) (3OAS13M14), EC 2.3.1.41
   13-methyl-tetra-decanoyl-ACP + proton + Malonyl-[acyl-carrier protein] -> 15-methyl-3-oxo-hexa-decanoyl-ACP + acyl carrier protein + Carbon dioxide  (cytoplasm)
   Genes: Longicatena_caecimuris_DSM_29481__.RAST.CDS.451 and Longicatena_caecimuris_DSM_29481__.RAST.CDS.456

44. 15-methyl-3-oxo-hexa-decanoyl-ACPNADP+ oxidoreductase (3OAR15M16), EC 1.1.1.100
   15-methyl-3-oxo-hexa-decanoyl-ACP + proton + Nicotinamide adenine dinucleotide phosphate - reduced <-> 15-methyl-3-hydroxy-hexa-decanoyl-ACP + Nicotinamide adenine dinucleotide phosphate  (cytoplasm)
   Genes: Longicatena_caecimuris_DSM_29481__.RAST.CDS.452 or Longicatena_caecimuris_DSM_29481__.RAST.CDS.1841 or Longicatena_caecimuris_DSM_29481__.RAST.CDS.2177

45. 15-methyl-3-hydroxy-hexa-decanoyl-ACP hydro-lyase (3HAD15M16), EC 4.2.1.59
   15-methyl-3-hydroxy-hexa-decanoyl-ACP -> 15-methyl-trans-hexa-dec-2-enoyl-ACP + Water  (cytoplasm)

46. 15mtpalm2eACP[c][e]:nad[c]P+ oxidoreductase (A-specific) (EAR15M16), EC 1.3.1.10
   15-methyl-trans-hexa-dec-2-enoyl-ACP + proton + Nicotinamide adenine dinucleotide phosphate - reduced -> 15-methyl-hexa-decanoyl-ACP + Nicotinamide adenine dinucleotide phosphate  (cytoplasm)

47. 3-oxoacyl-[acyl-carrier-protein] synthase (n-C12:0) (3OAS120), EC 2.3.1.41
   Decanoyl-ACP (n-C10:0ACP) + proton + Malonyl-[acyl-carrier protein] -> 3-Oxododecanoyl-[acyl-carrier protein] + acyl carrier protein + Carbon dioxide  (cytoplasm)
   Genes: Longicatena_caecimuris_DSM_29481__.RAST.CDS.451 and Longicatena_caecimuris_DSM_29481__.RAST.CDS.456

48. 3-oxoacyl-[acyl-carrier-protein] reductase (n-C12:0) (3OAR120), EC 1.1.1.100
   3-Oxododecanoyl-[acyl-carrier protein] + proton + Nicotinamide adenine dinucleotide phosphate - reduced <-> (R)-3-Hydroxydodecanoyl-[acyl-carrier protein] + Nicotinamide adenine dinucleotide phosphate  (cytoplasm)
   Genes: Longicatena_caecimuris_DSM_29481__.RAST.CDS.1841 or Longicatena_caecimuris_DSM_29481__.RAST.CDS.2177 or Longicatena_caecimuris_DSM_29481__.RAST.CDS.452

49. 12-methyl-tridecanoyl-ACPmalonyl-[acyl-carrier-protein] C-acyltransferase (decarboxylating) (3OAS12M13), EC 2.3.1.41
   12-methyl-tridecanoyl-ACP + proton + Malonyl-[acyl-carrier protein] -> 14-methyl-3-oxo-pentadecanoyl-ACP + acyl carrier protein + Carbon dioxide  (cytoplasm)
   Genes: Longicatena_caecimuris_DSM_29481__.RAST.CDS.456 and Longicatena_caecimuris_DSM_29481__.RAST.CDS.451

50. 14-methyl-3-oxo-pentadecanoyl-ACPNADP+ oxidoreductase (3OAR14M15), EC 1.1.1.100
   14-methyl-3-oxo-pentadecanoyl-ACP + proton + Nicotinamide adenine dinucleotide phosphate - reduced <-> 14-methyl-3-hydroxy-pentadecanoyl-ACP + Nicotinamide adenine dinucleotide phosphate  (cytoplasm)
   Genes: Longicatena_caecimuris_DSM_29481__.RAST.CDS.452 or Longicatena_caecimuris_DSM_29481__.RAST.CDS.1841 or Longicatena_caecimuris_DSM_29481__.RAST.CDS.2177

51. 3-oxoacyl-[acyl-carrier-protein] synthase (n-C16:0) (3OAS160), EC 2.3.1.41
   proton + Malonyl-[acyl-carrier protein] + Myristoyl-ACP (n-C14:0ACP) -> 3-Oxohexadecanoyl-[acyl-carrier protein] + acyl carrier protein + Carbon dioxide  (cytoplasm)
   Genes: Longicatena_caecimuris_DSM_29481__.RAST.CDS.451 and Longicatena_caecimuris_DSM_29481__.RAST.CDS.456

52. 3-oxoacyl-[acyl-carrier-protein] reductase (n-C16:0) (3OAR160), EC 1.1.1.100
   3-Oxohexadecanoyl-[acyl-carrier protein] + proton + Nicotinamide adenine dinucleotide phosphate - reduced <-> R-3-hydroxypalmitoyl-[acyl-carrier protein] + Nicotinamide adenine dinucleotide phosphate  (cytoplasm)
   Genes: Longicatena_caecimuris_DSM_29481__.RAST.CDS.1841 or Longicatena_caecimuris_DSM_29481__.RAST.CDS.2177 or Longicatena_caecimuris_DSM_29481__.RAST.CDS.452

53. 3-oxoacyl-[acyl-carrier-protein] synthase (n-C18:0) (3OAS180), EC 2.3.1.41
   proton + Malonyl-[acyl-carrier protein] + Palmitoyl-ACP (n-C16:0ACP) -> 3-Oxooctadecanoyl-[acyl-carrier protein] + acyl carrier protein + Carbon dioxide  (cytoplasm)
   Genes: Longicatena_caecimuris_DSM_29481__.RAST.CDS.451 and Longicatena_caecimuris_DSM_29481__.RAST.CDS.456

54. 3-oxoacyl-[acyl-carrier-protein] reductase (n-C18:0) (3OAR180), EC 1.1.1.100
   3-Oxooctadecanoyl-[acyl-carrier protein] + proton + Nicotinamide adenine dinucleotide phosphate - reduced <-> (R)-3-Hydroxyoctadecanoyl-[acyl-carrier protein] + Nicotinamide adenine dinucleotide phosphate  (cytoplasm)
   Genes: Longicatena_caecimuris_DSM_29481__.RAST.CDS.1841 or Longicatena_caecimuris_DSM_29481__.RAST.CDS.2177 or Longicatena_caecimuris_DSM_29481__.RAST.CDS.452

55. 2-methylpropionyl-ACPmalonyl-[acyl-carrier-protein] C-acyltransferase (decarboxylating) (3OAS2M3), EC 2.3.1.41
   2-methylpropionyl-ACP,isobutyryl-ACP + proton + Malonyl-[acyl-carrier protein] -> 4-methyl-3-oxo-pentanoyl-ACP + acyl carrier protein + Carbon dioxide  (cytoplasm)
   Genes: Longicatena_caecimuris_DSM_29481__.RAST.CDS.456 and Longicatena_caecimuris_DSM_29481__.RAST.CDS.451

56. 4-methyl-3-oxo-pentanoyl-ACPNADP+ oxidoreductase (3OAR4M5), EC 1.1.1.100
   4-methyl-3-oxo-pentanoyl-ACP + proton + Nicotinamide adenine dinucleotide phosphate - reduced <-> 4-methyl-3-hydroxy-pentanoyl-ACP + Nicotinamide adenine dinucleotide phosphate  (cytoplasm)
   Genes: Longicatena_caecimuris_DSM_29481__.RAST.CDS.1841 or Longicatena_caecimuris_DSM_29481__.RAST.CDS.2177 or Longicatena_caecimuris_DSM_29481__.RAST.CDS.452

57. 3-methylbutanoyl-ACPmalonyl-[acyl-carrier-protein] C-acyltransferase (decarboxylating) (3OAS3M4), EC 2.3.1.41
   3-methylbutanoyl-ACP,isovaleryl-ACP + proton + Malonyl-[acyl-carrier protein] -> 5-methyl-3-oxo-hexanoyl-ACP + acyl carrier protein + Carbon dioxide  (cytoplasm)
   Genes: Longicatena_caecimuris_DSM_29481__.RAST.CDS.451 and Longicatena_caecimuris_DSM_29481__.RAST.CDS.456

58. 5-methyl-3-oxo-hexanoyl-ACPNADP+ oxidoreductase (3OAR5M6), EC 1.1.1.100
   5-methyl-3-oxo-hexanoyl-ACP + proton + Nicotinamide adenine dinucleotide phosphate - reduced <-> 5-methyl-3-hydroxy-hexanoyl-ACP + Nicotinamide adenine dinucleotide phosphate  (cytoplasm)
   Genes: Longicatena_caecimuris_DSM_29481__.RAST.CDS.1841 or Longicatena_caecimuris_DSM_29481__.RAST.CDS.2177 or Longicatena_caecimuris_DSM_29481__.RAST.CDS.452

59. 5-methyl-3-hydroxy-hexanoyl-ACP hydro-lyase (3HAD5M6), EC 4.2.1.59
   5-methyl-3-hydroxy-hexanoyl-ACP -> 5-methyl-trans-hex-2-enoyl-ACP + Water  (cytoplasm)

60. 5mthex2eACP[c][e]:nad[c]P+ oxidoreductase (A-specific) (EAR5M6), EC 1.3.1.10
   5-methyl-trans-hex-2-enoyl-ACP + proton + Nicotinamide adenine dinucleotide phosphate - reduced -> 5-methyl-hexanoyl-ACP + Nicotinamide adenine dinucleotide phosphate  (cytoplasm)

61. 5-methyl-hexanoyl-ACPmalonyl-[acyl-carrier-protein] C-acyltransferase (decarboxylating) (3OAS5M6), EC 2.3.1.41
   5-methyl-hexanoyl-ACP + proton + Malonyl-[acyl-carrier protein] -> 7-methyl-3-oxo-octanoyl-ACP + acyl carrier protein + Carbon dioxide  (cytoplasm)
   Genes: Longicatena_caecimuris_DSM_29481__.RAST.CDS.451 and Longicatena_caecimuris_DSM_29481__.RAST.CDS.456

62. 7-methyl-3-oxo-octanoyl-ACPNADP+ oxidoreductase (3OAR7M8), EC 1.1.1.100
   7-methyl-3-oxo-octanoyl-ACP + proton + Nicotinamide adenine dinucleotide phosphate - reduced <-> 7-methyl-3-hydroxy-octanoyl-ACP + Nicotinamide adenine dinucleotide phosphate  (cytoplasm)
   Genes: Longicatena_caecimuris_DSM_29481__.RAST.CDS.1841 or Longicatena_caecimuris_DSM_29481__.RAST.CDS.2177 or Longicatena_caecimuris_DSM_29481__.RAST.CDS.452

63. 7-methyl-3-hydroxy-octanoyl-ACP hydro-lyase (3HAD7M8), EC 4.2.1.59
   7-methyl-3-hydroxy-octanoyl-ACP -> 7-methyl-trans-oct-2-enoyl-ACP + Water  (cytoplasm)

64. 7mtoct2eACP[c][e]:nad[c]P+ oxidoreductase (A-specific) (EAR7M8), EC 1.3.1.10
   7-methyl-trans-oct-2-enoyl-ACP + proton + Nicotinamide adenine dinucleotide phosphate - reduced -> 7-methyl-octanoyl-ACP + Nicotinamide adenine dinucleotide phosphate  (cytoplasm)

65. 7-methyl-octanoyl-ACPmalonyl-[acyl-carrier-protein] C-acyltransferase (decarboxylating) (3OAS7M8), EC 2.3.1.41
   7-methyl-octanoyl-ACP + proton + Malonyl-[acyl-carrier protein] -> 9-methyl-3-oxo-decanoyl-ACP + acyl carrier protein + Carbon dioxide  (cytoplasm)
   Genes: Longicatena_caecimuris_DSM_29481__.RAST.CDS.451 and Longicatena_caecimuris_DSM_29481__.RAST.CDS.456

66. 9-methyl-3-oxo-decanoyl-ACPNADP+ oxidoreductase (3OAR9M10), EC 1.1.1.100
   9-methyl-3-oxo-decanoyl-ACP + proton + Nicotinamide adenine dinucleotide phosphate - reduced <-> 9-methyl-3-hydroxy-decanoyl-ACP + Nicotinamide adenine dinucleotide phosphate  (cytoplasm)
   Genes: Longicatena_caecimuris_DSM_29481__.RAST.CDS.2177 or Longicatena_caecimuris_DSM_29481__.RAST.CDS.1841 or Longicatena_caecimuris_DSM_29481__.RAST.CDS.452

67. 9-methyl-3-hydroxy-decanoyl-ACP hydro-lyase (3HAD9M10), EC 4.2.1.59
   9-methyl-3-hydroxy-decanoyl-ACP -> 9-methyl-trans-dec-2-enoyl-ACP + Water  (cytoplasm)

68. 9mtdec2eACP[c][e]:nad[c]P+ oxidoreductase (A-specific (EAR9M10), EC 1.3.1.10
   9-methyl-trans-dec-2-enoyl-ACP + proton + Nicotinamide adenine dinucleotide phosphate - reduced -> 9-methyl-decanoyl-ACP + Nicotinamide adenine dinucleotide phosphate  (cytoplasm)

69. 9-methyl-decanoyl-ACPmalonyl-[acyl-carrier-protein] C-acyltransferase (decarboxylating) (3OAS9M10), EC 2.3.1.41
   9-methyl-decanoyl-ACP + proton + Malonyl-[acyl-carrier protein] -> 11-methyl-3-oxo-dodecanoyl-ACP + acyl carrier protein + Carbon dioxide  (cytoplasm)
   Genes: Longicatena_caecimuris_DSM_29481__.RAST.CDS.456 and Longicatena_caecimuris_DSM_29481__.RAST.CDS.451

70. 11-methyl-3-oxo-dodecanoyl-ACPNADP+ oxidoreductase (3OAR11M12), EC 1.1.1.100
   11-methyl-3-oxo-dodecanoyl-ACP + proton + Nicotinamide adenine dinucleotide phosphate - reduced <-> 11-methyl-3-hydroxy-dodecanoyl-ACP + Nicotinamide adenine dinucleotide phosphate  (cytoplasm)
   Genes: Longicatena_caecimuris_DSM_29481__.RAST.CDS.2177 or Longicatena_caecimuris_DSM_29481__.RAST.CDS.1841 or Longicatena_caecimuris_DSM_29481__.RAST.CDS.452

71. 11-methyl-3-hydroxy-dodecanoyl-ACP hydro-lyase (3HAD11M12), EC 4.2.1.59
   11-methyl-3-hydroxy-dodecanoyl-ACP -> 11-methyl-trans-dodec-2-enoyl-ACP + Water  (cytoplasm)

72. 11mtddec2eACP[c][e]:nad[c]P+ oxidoreductase (A-specific) (EAR11M12), EC 1.3.1.10
   11-methyl-trans-dodec-2-enoyl-ACP + proton + Nicotinamide adenine dinucleotide phosphate - reduced -> 11-methyl-dodecanoyl-ACP + Nicotinamide adenine dinucleotide phosphate  (cytoplasm)

73. 4-methyl-3-oxo-hexanoyl-ACPmalonyl-[acyl-carrier-protein] C-acyltransferase (decarboxylating) (3OAS4M3O6), EC 2.3.1.41
   2-methylbutanoyl-ACP,2-methylbutyryl-ACP + proton + Malonyl-[acyl-carrier protein] -> 4-methyl-3-oxo-hexanoyl-ACP + acyl carrier protein + Carbon dioxide  (cytoplasm)
   Genes: Longicatena_caecimuris_DSM_29481__.RAST.CDS.456 and Longicatena_caecimuris_DSM_29481__.RAST.CDS.451

74. 4-methyl-3-oxo-hexanoyl-ACPNADP+ oxidoreductase (3OAR4M6), EC 1.1.1.100
   4-methyl-3-oxo-hexanoyl-ACP + proton + Nicotinamide adenine dinucleotide phosphate - reduced <-> 4-methyl-3-hydroxy-hexanoyl-ACP + Nicotinamide adenine dinucleotide phosphate  (cytoplasm)
   Genes: Longicatena_caecimuris_DSM_29481__.RAST.CDS.1841 or Longicatena_caecimuris_DSM_29481__.RAST.CDS.2177 or Longicatena_caecimuris_DSM_29481__.RAST.CDS.452

75. 4-methyl-3-hydroxy-hexanoyl-ACP hydro-lyase (3HAD4M6), EC 4.2.1.59
   4-methyl-3-hydroxy-hexanoyl-ACP -> 4-methyl-trans-hex-2-enoyl-ACP + Water  (cytoplasm)

76. 4mthex2eACP[c][e]:nad[c]P+ oxidoreductase (A-specific) (EAR4M6), EC 1.3.1.10
   4-methyl-trans-hex-2-enoyl-ACP + proton + Nicotinamide adenine dinucleotide phosphate - reduced -> 4-methyl-hexanoyl-ACP + Nicotinamide adenine dinucleotide phosphate  (cytoplasm)

77. 4-methyl-hexanoyl-ACPmalonyl-[acyl-carrier-protein] C-acyltransferase (decarboxylating) (3OAS4M6), EC 2.3.1.41
   4-methyl-hexanoyl-ACP + proton + Malonyl-[acyl-carrier protein] -> 6-methyl-3-oxo-octanoyl-ACP + acyl carrier protein + Carbon dioxide  (cytoplasm)
   Genes: Longicatena_caecimuris_DSM_29481__.RAST.CDS.451 and Longicatena_caecimuris_DSM_29481__.RAST.CDS.456

78. 6-methyl-3-oxo-octanoyl-ACPNADP+ oxidoreductase (3OAR6M8), EC 1.1.1.100
   6-methyl-3-oxo-octanoyl-ACP + proton + Nicotinamide adenine dinucleotide phosphate - reduced <-> 6-methyl-3-hydroxy-octanoyl-ACP + Nicotinamide adenine dinucleotide phosphate  (cytoplasm)
   Genes: Longicatena_caecimuris_DSM_29481__.RAST.CDS.452 or Longicatena_caecimuris_DSM_29481__.RAST.CDS.1841 or Longicatena_caecimuris_DSM_29481__.RAST.CDS.2177

79. 6-methyl-3-hydroxy-octanoyl-ACP hydro-lyase (3HAD6M8), EC 4.2.1.59
   6-methyl-3-hydroxy-octanoyl-ACP -> 6-methyl-trans-oct-2-enoyl-ACP + Water  (cytoplasm)

80. 6mtoct2eACP[c][e]:nad[c]P+ oxidoreductase (A-specific) (EAR6M8), EC 1.3.1.10
   6-methyl-trans-oct-2-enoyl-ACP + proton + Nicotinamide adenine dinucleotide phosphate - reduced -> 6-methyl-octanoyl-ACP + Nicotinamide adenine dinucleotide phosphate  (cytoplasm)

81. 6-methyl-octanoyl-ACPmalonyl-[acyl-carrier-protein] C-acyltransferase (decarboxylating) (3OAS6M8), EC 2.3.1.41
   6-methyl-octanoyl-ACP + proton + Malonyl-[acyl-carrier protein] -> 8-methyl-3-oxo-decanoyl-ACP + acyl carrier protein + Carbon dioxide  (cytoplasm)
   Genes: Longicatena_caecimuris_DSM_29481__.RAST.CDS.456 and Longicatena_caecimuris_DSM_29481__.RAST.CDS.451

82. 8-methyl-3-oxo-decanoyl-ACPNADP+ oxidoreductase (3OAR8M10), EC 1.1.1.100
   8-methyl-3-oxo-decanoyl-ACP + proton + Nicotinamide adenine dinucleotide phosphate - reduced <-> 8-methyl-3-hydroxy-decanoyl-ACP + Nicotinamide adenine dinucleotide phosphate  (cytoplasm)
   Genes: Longicatena_caecimuris_DSM_29481__.RAST.CDS.452 or Longicatena_caecimuris_DSM_29481__.RAST.CDS.2177 or Longicatena_caecimuris_DSM_29481__.RAST.CDS.1841

83. 8-methyl-3-hydroxy-decanoyl-ACP hydro-lyase (3HAD8M10), EC 4.2.1.59
   8-methyl-3-hydroxy-decanoyl-ACP -> 8-methyl-trans-dec-2-enoyl-ACP + Water  (cytoplasm)

84. 8mtdec2eACP[c][e]:nad[c]P+ oxidoreductase (A-specific) (EAR8M10), EC 1.3.1.10
   8-methyl-trans-dec-2-enoyl-ACP + proton + Nicotinamide adenine dinucleotide phosphate - reduced -> 8-methyl-decanoyl-ACP + Nicotinamide adenine dinucleotide phosphate  (cytoplasm)

85. 8-methyl-decanoyl-ACPmalonyl-[acyl-carrier-protein] C-acyltransferase (decarboxylating) (3OAS8M10), EC 2.3.1.41
   8-methyl-decanoyl-ACP + proton + Malonyl-[acyl-carrier protein] -> 10-methyl-3-oxo-dodecanoyl-ACP + acyl carrier protein + Carbon dioxide  (cytoplasm)
   Genes: Longicatena_caecimuris_DSM_29481__.RAST.CDS.451 and Longicatena_caecimuris_DSM_29481__.RAST.CDS.456

86. 10-methyl-3-oxo-dodecanoyl-ACPNADP+ oxidoreductase (3OAR10M12), EC 1.1.1.100
   10-methyl-3-oxo-dodecanoyl-ACP + proton + Nicotinamide adenine dinucleotide phosphate - reduced <-> 10-methyl-3-hydroxy-dodecanoyl-ACP + Nicotinamide adenine dinucleotide phosphate  (cytoplasm)
   Genes: Longicatena_caecimuris_DSM_29481__.RAST.CDS.452 or Longicatena_caecimuris_DSM_29481__.RAST.CDS.1841 or Longicatena_caecimuris_DSM_29481__.RAST.CDS.2177

87. 4-methyl-pentanoyl-ACPmalonyl-[acyl-carrier-protein] C-acyltransferase (decarboxylating) (3OAS4M5), EC 2.3.1.41
   4-methyl-pentanoyl-ACP + proton + Malonyl-[acyl-carrier protein] -> 6-methyl-3-oxo-heptanoyl-ACP + acyl carrier protein + Carbon dioxide  (cytoplasm)
   Genes: Longicatena_caecimuris_DSM_29481__.RAST.CDS.456 and Longicatena_caecimuris_DSM_29481__.RAST.CDS.451

88. 6-methyl-3-oxo-heptanoyl-ACPNADP+ oxidoreductase (3OAR6M7), EC 1.1.1.100
   6-methyl-3-oxo-heptanoyl-ACP + proton + Nicotinamide adenine dinucleotide phosphate - reduced <-> 6-methyl-3-hydroxy-heptanoyl-ACP + Nicotinamide adenine dinucleotide phosphate  (cytoplasm)
   Genes: Longicatena_caecimuris_DSM_29481__.RAST.CDS.2177 or Longicatena_caecimuris_DSM_29481__.RAST.CDS.1841 or Longicatena_caecimuris_DSM_29481__.RAST.CDS.452

89. 3-oxoacyl-[acyl-carrier-protein] synthase (n-C6:0) (3OAS60), EC 2.3.1.41
   Butyryl-ACP (n-C4:0ACP) + proton + Malonyl-[acyl-carrier protein] -> 3-Oxohexanoyl-[acyl-carrier protein] + acyl carrier protein + Carbon dioxide  (cytoplasm)
   Genes: Longicatena_caecimuris_DSM_29481__.RAST.CDS.451 and Longicatena_caecimuris_DSM_29481__.RAST.CDS.456

90. 3-oxoacyl-[acyl-carrier-protein] reductase (n-C6:0) (3OAR60), EC 1.1.1.100
   3-Oxohexanoyl-[acyl-carrier protein] + proton + Nicotinamide adenine dinucleotide phosphate - reduced <-> (R)-3-Hydroxyhexanoyl-[acyl-carrier protein] + Nicotinamide adenine dinucleotide phosphate  (cytoplasm)
   Genes: Longicatena_caecimuris_DSM_29481__.RAST.CDS.452 or Longicatena_caecimuris_DSM_29481__.RAST.CDS.1841 or Longicatena_caecimuris_DSM_29481__.RAST.CDS.2177

91. 6-methyl-heptanoyl-ACPmalonyl-[acyl-carrier-protein] C-acyltransferase (decarboxylating) (3OAS6M7), EC 2.3.1.41
   6-methyl-heptanoyl-ACP + proton + Malonyl-[acyl-carrier protein] -> 8-methyl-3-oxo-nonanoyl-ACP + acyl carrier protein + Carbon dioxide  (cytoplasm)
   Genes: Longicatena_caecimuris_DSM_29481__.RAST.CDS.451 and Longicatena_caecimuris_DSM_29481__.RAST.CDS.456

92. 8-methyl-3-oxo-nonanoyl-ACPNADP+ oxidoreductase (3OAR8M9), EC 1.1.1.100
   8-methyl-3-oxo-nonanoyl-ACP + proton + Nicotinamide adenine dinucleotide phosphate - reduced <-> 8-methyl-3-hydroxy-nonanoyl-ACP + Nicotinamide adenine dinucleotide phosphate  (cytoplasm)
   Genes: Longicatena_caecimuris_DSM_29481__.RAST.CDS.2177 or Longicatena_caecimuris_DSM_29481__.RAST.CDS.1841 or Longicatena_caecimuris_DSM_29481__.RAST.CDS.452

93. 3-oxoacyl-[acyl-carrier-protein] synthase (n-C8:0) (3OAS80), EC 2.3.1.41
   proton + Hexanoyl-ACP (n-C6:0ACP) + Malonyl-[acyl-carrier protein] -> 3-Oxooctanoyl-[acyl-carrier protein] + acyl carrier protein + Carbon dioxide  (cytoplasm)
   Genes: Longicatena_caecimuris_DSM_29481__.RAST.CDS.451 and Longicatena_caecimuris_DSM_29481__.RAST.CDS.456

94. 3-oxoacyl-[acyl-carrier-protein] reductase (n-C8:0) (3OAR80), EC 1.1.1.100
   3-Oxooctanoyl-[acyl-carrier protein] + proton + Nicotinamide adenine dinucleotide phosphate - reduced <-> (R)-3-Hydroxyoctanoyl-[acyl-carrier protein] + Nicotinamide adenine dinucleotide phosphate  (cytoplasm)
   Genes: Longicatena_caecimuris_DSM_29481__.RAST.CDS.452 or Longicatena_caecimuris_DSM_29481__.RAST.CDS.1841 or Longicatena_caecimuris_DSM_29481__.RAST.CDS.2177

95. 8-methyl-nonanoyl-ACPmalonyl-[acyl-carrier-protein] C-acyltransferase (decarboxylating) (3OAS8M9), EC 2.3.1.41
   8-methyl-nonanoyl-ACP + proton + Malonyl-[acyl-carrier protein] -> 10-methyl-3-oxo-undecanoyl-ACP + acyl carrier protein + Carbon dioxide  (cytoplasm)
   Genes: Longicatena_caecimuris_DSM_29481__.RAST.CDS.456 and Longicatena_caecimuris_DSM_29481__.RAST.CDS.451

96. 10-methyl-3-oxo-undecanoyl-ACPNADP+ oxidoreductase (3OAR10M11), EC 1.1.1.100
   10-methyl-3-oxo-undecanoyl-ACP + proton + Nicotinamide adenine dinucleotide phosphate - reduced <-> 10-methyl-3-hydroxy-undecanoyl-ACP + Nicotinamide adenine dinucleotide phosphate  (cytoplasm)
   Genes: Longicatena_caecimuris_DSM_29481__.RAST.CDS.1841 or Longicatena_caecimuris_DSM_29481__.RAST.CDS.2177 or Longicatena_caecimuris_DSM_29481__.RAST.CDS.452

97. beta-ketoacyl-ACP synthase (KAS14), EC 2.3.1.41
   Acetyl-ACP + proton + Malonyl-[acyl-carrier protein] -> acyl carrier protein + Acetoacetyl-ACP + Carbon dioxide  (cytoplasm)
   Genes: Longicatena_caecimuris_DSM_29481__.RAST.CDS.451 and Longicatena_caecimuris_DSM_29481__.RAST.CDS.456

98. 3-oxoacyl-[acyl-carrier-protein] reductase (n-C4:0) (3OAR40), EC 1.1.1.100
   Acetoacetyl-ACP + proton + Nicotinamide adenine dinucleotide phosphate - reduced <-> (3R)-3-Hydroxyacyl-[acyl-carrier protein] + Nicotinamide adenine dinucleotide phosphate  (cytoplasm)
   Genes: Longicatena_caecimuris_DSM_29481__.RAST.CDS.452 or Longicatena_caecimuris_DSM_29481__.RAST.CDS.2177 or Longicatena_caecimuris_DSM_29481__.RAST.CDS.1841

Genes: Longicatena_caecimuris_DSM_29481__.RAST.CDS.452, Longicatena_caecimuris_DSM_29481__.RAST.CDS.2177, Longicatena_caecimuris_DSM_29481__.RAST.CDS.1841, Longicatena_caecimuris_DSM_29481__.RAST.CDS.451, Longicatena_caecimuris_DSM_29481__.RAST.CDS.456, Longicatena_caecimuris_DSM_29481__.RAST.CDS.2007, Longicatena_caecimuris_DSM_29481__.RAST.CDS.2140, Longicatena_caecimuris_DSM_29481__.RAST.CDS.2006